Alanine and Aspartate Metabolism in Nitrosospira multiformis ATCC 25196
Subsystem of EMBL GEMs Nitrosospira multiformis ATCC 25196, a genome-scale metabolic model of Nitrosospira multiformis ATCC 25196. It holds 7 reactions and 7 genes.
The model file names no subsystems; reactions are grouped by the subsystem or pathway that their identifiers have in BiGG, VMH, KEGG or MetaCyc, so a group may be only a fragment of its pathway.

1. Alanine racemase, EC 5.1.1.1
   L-Alanine <-> D-Alanine  (cytosol)
   Genes: WP_011381417.1

2. L-alanine transaminase, EC 2.6.1.2
   2-Oxoglutarate + L-Alanine <-> L-Glutamate + Pyruvate  (cytosol)
   Genes: WP_011380884.1

3. Aspartate transaminase, EC 2.6.1.1
   2-Oxoglutarate + L-Aspartate <-> L-Glutamate + Oxaloacetate  (cytosol)
   Genes: WP_011380699.1 or WP_011380884.1

4. Aspartate semialdehyde dehydrogenase  irreversible, EC 1.2.1.11
   4-Phospho-L-aspartate + H+ + Nicotinamide adenine dinucleotide phosphate - reduced -> L-Aspartate 4-semialdehyde + Nicotinamide adenine dinucleotide phosphate + Phosphate  (cytosol)
   Genes: WP_011381232.1

5. L-asparaginase, EC 3.5.1.38
   L-Asparagine + H2O -> L-Aspartate + Ammonium  (cytosol)
   Genes: WP_011381468.1

6. Asparagine synthase (glutamine-hydrolysing), EC 6.3.5.4
   L-Aspartate + ATP + L-Glutamine + H2O -> AMP + L-Asparagine + L-Glutamate + H+ + Diphosphate  (cytosol)
   Genes: WP_011381807.1

7. L-aspartate oxidase, EC 1.4.3.2
   L-Aspartate + H2O + O2 -> Hydrogen peroxide + Ammonium + Oxaloacetate  (cytosol)
   Genes: WP_011381060.1

Genes: WP_011381417.1, WP_011380884.1, WP_011381232.1, WP_011381468.1, WP_011381807.1, WP_011381060.1, WP_011380699.1